Organism: Sorghum bicolor
Source: PlantRegMap
Method: promoter motif matches that lie in conserved elements or pass the FunTFBS conservation filter

Targets with a functional binding site (FunTFBS) (34):
Sobic.007G026800, Sobic.008G041800, Sobic.001G163800, Sobic.003G050200, Sobic.004G315000, Sobic.001G125000, Sobic.003G072300, Sobic.005G002400, Sobic.001G200400, Sobic.007G026900, Sobic.004G275400, Sobic.004G117900, Sobic.007G219601, Sobic.010G256600, Sobic.003G387800, Sobic.002G289300, Sobic.003G183700, Sobic.003G062800, Sobic.003G228900, Sobic.003G255000, Sobic.010G185800, Sobic.003G356400, Sobic.001G125100, Sobic.006G008400, Sobic.008G059800,
Sobic.003G143700, Sobic.010G122800, Sobic.001G474500, Sobic.009G222400, Sobic.009G171900, Sobic.001G217400, Sobic.003G379450, Sobic.001G231000, Sobic.001G512000

Targets with a motif in a conserved element (284):
Sobic.001G001400 Sobic.001G007400 Sobic.001G021500 Sobic.001G025201 Sobic.001G029200 Sobic.001G044500 Sobic.001G050800 Sobic.001G054800 Sobic.001G063500 Sobic.001G067200 Sobic.001G069300 Sobic.001G076300 Sobic.001G080000 Sobic.001G081100 Sobic.001G093000 Sobic.001G096400 Sobic.001G099100 Sobic.001G101700 Sobic.001G103200 Sobic.001G106700 Sobic.001G108400 Sobic.001G109100 Sobic.001G115300 Sobic.001G116100 Sobic.001G116600
Sobic.001G122000 Sobic.001G130200 Sobic.001G139300 Sobic.001G154300 Sobic.001G154400 Sobic.001G194000 Sobic.001G199000 Sobic.001G199300 Sobic.001G214800 Sobic.001G238000 Sobic.001G259700 Sobic.001G261408 Sobic.001G265900 Sobic.001G266200 Sobic.001G266500 Sobic.001G284100 Sobic.001G285200 Sobic.001G286300 Sobic.001G286700 Sobic.001G313100 Sobic.001G337400 Sobic.001G344000 Sobic.001G345333 Sobic.001G345366 Sobic.001G346700
Sobic.001G425300 Sobic.001G429000 Sobic.001G434650 Sobic.001G440500 Sobic.001G445400 Sobic.001G454500 Sobic.001G460300 Sobic.001G463400 Sobic.001G499600 Sobic.001G520400 Sobic.001G531100 Sobic.001G532300 Sobic.002G009600 Sobic.002G052600 Sobic.002G068300 Sobic.002G143200 Sobic.002G159000 Sobic.002G188200 Sobic.002G223550 Sobic.002G247100 Sobic.002G287000 Sobic.002G288000 Sobic.002G302800 Sobic.002G308200 Sobic.002G334900
Sobic.002G335300 Sobic.002G343600 Sobic.002G346200 Sobic.002G346250 Sobic.002G377800 Sobic.002G395600 Sobic.002G396400 Sobic.003G014100 Sobic.003G014200 Sobic.003G027100 Sobic.003G041400 Sobic.003G053400 Sobic.003G055500 Sobic.003G071700 Sobic.003G113700 Sobic.003G120500 Sobic.003G120600 Sobic.003G128900 Sobic.003G136600 Sobic.003G140500 Sobic.003G140550 Sobic.003G152800 Sobic.003G153800 Sobic.003G183800 Sobic.003G185300
Sobic.003G197300 Sobic.003G198200 Sobic.003G212100 Sobic.003G213000 Sobic.003G218400 Sobic.003G219300 Sobic.003G232400 Sobic.003G236701 Sobic.003G250340 Sobic.003G257400 Sobic.003G268100 Sobic.003G287450 Sobic.003G295400 Sobic.003G302600 Sobic.003G308100 Sobic.003G309500 Sobic.003G313400 Sobic.003G316700 Sobic.003G319200 Sobic.003G327800 Sobic.003G341500 Sobic.003G343900 Sobic.003G348900 Sobic.003G353200 Sobic.003G356900
Sobic.003G366300 Sobic.003G372850 Sobic.003G375500 Sobic.003G389900 Sobic.003G390800 Sobic.003G428600 Sobic.003G430000 Sobic.003G440200 Sobic.004G017500 Sobic.004G041900 Sobic.004G060400 Sobic.004G060500 Sobic.004G065500 Sobic.004G080600 Sobic.004G089100 Sobic.004G107400 Sobic.004G138100 Sobic.004G143201 Sobic.004G154400 Sobic.004G180100 Sobic.004G184200 Sobic.004G186950 Sobic.004G197000 Sobic.004G201300 Sobic.004G203900
Sobic.004G220400 Sobic.004G240800 Sobic.004G251300 Sobic.004G252600 Sobic.004G256600 Sobic.004G262200 Sobic.004G272100 Sobic.004G282000 Sobic.004G285900 Sobic.004G298200 Sobic.004G312500 Sobic.004G316600 Sobic.004G334000 Sobic.004G336300 Sobic.004G347900 Sobic.004G357300 Sobic.005G005100 Sobic.005G027350 Sobic.005G062100 Sobic.005G072700 Sobic.005G110490 Sobic.005G110529 Sobic.005G118100 Sobic.005G143300 Sobic.005G181300
Sobic.005G225901 Sobic.006G001600 Sobic.006G008800 Sobic.006G037300 Sobic.006G045000 Sobic.006G059800 Sobic.006G062800 Sobic.006G066600 Sobic.006G075400 Sobic.006G086800 Sobic.006G086900 Sobic.006G092100 Sobic.006G099300 Sobic.006G100000 Sobic.006G110900 Sobic.006G119600 Sobic.006G126700 Sobic.006G129000 Sobic.006G130600 Sobic.006G130900 Sobic.006G140600 Sobic.006G143100 Sobic.006G151300 Sobic.006G159600 Sobic.006G183400
Sobic.006G187200 Sobic.006G190600 Sobic.006G190700 Sobic.006G193600 Sobic.006G194600 Sobic.006G201800 Sobic.006G235600 Sobic.006G235801 Sobic.006G243500 Sobic.007G009300 Sobic.007G023400 Sobic.007G028600 Sobic.007G047300 Sobic.007G051700 Sobic.007G056300 Sobic.007G061600 Sobic.007G062900 Sobic.007G122932 Sobic.007G136300 Sobic.007G145000 Sobic.007G148800 Sobic.007G152101 Sobic.007G153700 Sobic.007G170000 Sobic.007G171000
Sobic.007G173200 Sobic.007G185100 Sobic.008G027600 Sobic.008G030000 Sobic.008G030700 Sobic.008G030900 Sobic.008G061000 Sobic.008G079200 Sobic.008G110050 Sobic.008G110200 Sobic.008G123400 Sobic.008G130900 Sobic.008G131000 Sobic.009G025300 Sobic.009G035100 Sobic.009G036500 Sobic.009G040400 Sobic.009G046000 Sobic.009G050400 Sobic.009G054800 Sobic.009G063200 Sobic.009G064832 Sobic.009G097500 Sobic.009G131100 Sobic.009G134700
Sobic.009G135100 Sobic.009G141000 Sobic.009G141201 Sobic.009G148100 Sobic.009G149400 Sobic.009G151700 Sobic.009G155200 Sobic.009G165400 Sobic.009G169200 Sobic.009G169300 Sobic.009G186600 Sobic.009G200900 Sobic.009G203800 Sobic.009G234100 Sobic.009G234600 Sobic.009G250300 Sobic.009G252700 Sobic.009G256100 Sobic.010G048400 Sobic.010G064700 Sobic.010G081900 Sobic.010G090500 Sobic.010G099000 Sobic.010G101900 Sobic.010G106500
Sobic.010G110000 Sobic.010G139500 Sobic.010G182966 Sobic.010G217100 Sobic.010G256100 Sobic.010G263800 Sobic.010G263900 Sobic.K004800 Sobic.K023500

Regulon: Sobic.002G201000 targets
